MapMan bin: Protein modification > phosphorylation > TKL protein kinase superfamily > receptor-like protein kinase (RLCK-II)
Species: Brassica napus
Database: MapMan bin assignment (PLAZA 5.0)
Identifier: 18.4.1.33
Parent bin: Protein modification > phosphorylation > TKL protein kinase superfamily

Genes assigned to this bin (3):
- A05p40050
- BNapus_Darmor_BZH_scaffold_167p00150
- C05p59110
